MapMan bin: RNA processing > mRNA silencing > miRNA pathway > miRNA uridylation and cytidylation
Species: Vanilla planifolia
Database: MapMan bin assignment (PLAZA 5.0)
Identifier: 16.9.2.9
Parent bin: RNA processing > mRNA silencing > miRNA pathway
Child terms with annotated genes: RNA processing > mRNA silencing > miRNA pathway > miRNA uridylation and cytidylation > uridylyltransferase (HESO1) (2); RNA processing > mRNA silencing > miRNA pathway > miRNA uridylation and cytidylation > uridylyltransferase (URT1) (2)

RNA processing > mRNA silencing > miRNA pathway > miRNA uridylation and cytidylation > uridylyltransferase (HESO1) (2):
- HPP92_015384
- HPP92_027009

RNA processing > mRNA silencing > miRNA pathway > miRNA uridylation and cytidylation > uridylyltransferase (URT1) (2):
HPP92_014573, HPP92_014586
